A KEGG organism pathway
Organism: Aurantivibrio infirmus 4NH20-0068
Projected from a reference pathway through KEGG orthologs, so not all of it need apply to this organism.
Only part of this genome's gene assignments is listed here.

[Reactions]
* Acetate <=> Acetyl-CoA. ATP + Acetate + CoA <=> AMP + Diphosphate + Acetyl-CoA (R00235, EC 6.2.1.1). Catalysed by acetyl-CoA synthetase: acs (NBRC116181_04050).

The pathway described above: Methane metabolism - Aurantivibrio infirmus 4NH20-0068
KEGG pathway aif00680
Class: Metabolism > Energy metabolism
